Oxidative phosphorylation in Bhargavaea ginsengi

Class: Energy metabolism. Proteins placed by automatic annotation (unreviewed entries).

Member: cytochrome-c oxidase (EC 7.1.1.9). Genes: SAMN04488127_0316 (A0A1H6T031)
  4 Fe(II)-[cytochrome c] + O2 + 8 H(+)(in) = 4 Fe(III)-[cytochrome c] + 2 H2O + 4 H(+)(out) [RHEA:11436]
